Glyoxylate cycle in Macleaya cordata

Class: Carbohydrate metabolism. Proteins placed by automatic annotation (unreviewed entries).

Sub-pathway: (S)-malate from isocitrate
Step 1 of 2: isocitrate lyase (EC 4.1.3.1). Genes: BVC80_1741g134 (A0A200QL28)
  D-threo-isocitrate = glyoxylate + succinate [RHEA:13245]
Step 2 of 2: malate synthase (EC 2.3.3.9). Genes: BVC80_1837g387 (A0A200R4E5)
  glyoxylate + acetyl-CoA + H2O = (S)-malate + CoA + H(+) [RHEA:18181]
